One subsystem of KBase model GCF_001021085.1, a genome-scale metabolic model of Candidatus Liberibacter africanus PTSAPSY: 3 reactions and 1 gene.
The model file names no subsystems; reactions are grouped by the subsystem or pathway that their identifiers have in BiGG, VMH, KEGG or MetaCyc, so a group may be only a fragment of its pathway.

1. salicylate,NADH:oxygen oxidoreductase (1-hydroxylating,decarboxylating), EC 1.14.13.1
   NADH + O2 + 2 H+ + 3-Methylsalicylate => H2O + NAD + CO2 + 3-Methylcatechol  (cytosol)
   Genes: G293_RS04395

2. salicylate,NADH:oxygen oxidoreductase (1-hydroxylating,decarboxylating), EC 1.14.13.1
   NADH + O2 + 2 H+ + m-Cresotic acid => H2O + NAD + CO2 + 4-Methylcatechol  (cytosol)
   Genes: G293_RS04395

3. salicylate,NADH:oxygen oxidoreductase (1-hydroxylating,decarboxylating), EC 1.14.13.1
   NADH + O2 + 2 H+ + 4-Hydroxymethylsalicylate => H2O + NAD + CO2 + 4-Hydroxymethylcatechol  (cytosol)
   Genes: G293_RS04395

Subsystem: Naphthalene degradation